Spermidine biosynthesis in Jannaschia rubra

Class: Amine and polyamine biosynthesis. Proteins placed by automatic annotation (unreviewed entries).

Sub-pathway: spermidine from putrescine
Step 1 of 1: spermidine synthase (EC 2.5.1.16). Genes: speE (JAN5088_00477, A0A0M6XLC2)
  S-adenosyl 3-(methylsulfanyl)propylamine + putrescine = S-methyl-5'-thioadenosine + spermidine + H(+) [RHEA:12721]
